Pathway: Autophagy - other - Atta colombica
KEGG pathway acoc04136
Organism: Atta colombica (Eukaryotes > Animals > Insects > Hymenoptera)
The steps and any description are KEGG's general ones. This genome's genes are matched to them by orthology.
Only part of this genome's gene assignments is listed here.
Class: Cellular Processes > Transport and catabolism

[Interactions and regulation (reference wiring, genes placed by orthology)]
  raptor binds Tor.
  Tor binds Lst8.
  The complex of raptor + Tor + Lst8 inhibits the complex of Atg1 + Atg13 + Atg101 by phosphorylation.
  The complex of raptor + Tor + Lst8 activates Tap42.
  Tap42 activates mts.
  mts inhibits the complex of Atg1 + Atg13 + Atg101 by dephosphorylation.
  Atg1 activates Atg13.
  Atg13 binds Atg101.
  Pi3K59F activates 1-Phosphatidyl-D-myo-inositol by phosphorylation.
  Atg5 binds Atg12.
  Atg16 binds the complex of Atg12 + Atg5.
  The complex of Atg16 + Atg12 + Atg5 indirectly activates Atg8a.
  The complex of Atg16 + Atg12 + Atg5 activates Atg3.
  Atg3 activates Atg8a.
  Atg4a activates Atg8a.
  Atg4a inhibits the complex of Atg8a + Phosphatidylethanolamine.
  Atg7 activates Atg12 and Atg8a.

[Genes]
  Pi3K59F (108689150): phosphatidylinositol 3-kinase catalytic subunit type 3 [K00914; EC 2.7.1.137]
  mts (108685790): serine/threonine-protein phosphatase 2A catalytic subunit beta isoform [K04382; EC 3.1.3.16]
  Tor (108692782): serine/threonine-protein kinase mTOR [K07203; EC 2.7.11.1]
  raptor (108691619): regulatory associated protein of mTOR [K07204]
  Lst8 (108684433): target of rapamycin complex subunit LST8 [K08266]
  Atg1 (108693145): serine/threonine-protein kinase ULK2 [K08269; EC 2.7.11.1]
  Atg13 (108688245): autophagy-related protein 13 [K08331]
  Vps15 (108688776): phosphoinositide 3-kinase regulatory subunit 4 isoform X1 [K08333; EC 2.7.11.1]
  Atg6 (108687282): beclin [K08334]
  Atg12 (108684377): autophagy protein 12-like [K08336]
  Atg7 (108687131): ubiquitin-like modifier-activating enzyme atg7 isoform X1 [K08337]
  Atg5 (108694327): autophagy-related protein 5 [K08339]
  Atg8a (108684352): gamma-aminobutyric acid receptor-associated protein [K08341]
  Atg4a (108692532): cysteine protease ATG4B [K08342; EC 3.4.22.-]
  Atg3 (108684311): ubiquitin-like-conjugating enzyme ATG3 [K08343]
  Tap42 (108685357): immunoglobulin-binding protein 1 [K17606]
  Atg16 (108692839): autophagy-related protein 16-1 [K17890]
  Atg2 (108694763): autophagy-related protein 2 [K17906]
  Atg9 (108684831): autophagy-related protein 9 [K17907]
  Atg18a (108686225): autophagy-related protein 18 [K17908]
  Atg101 (108689845): autophagy-related protein 101 [K19730]
